Amino acid catabolism

Organism: Oryza minuta
Source: Plant Reactome R-OMI-5655124; GO: amino acid catabolic process (GO:0009063)

Inferred computationally, by protein orthology, from the curated rice pathway; names of forms and residue numbers follow that pathway's proteins.

Parent pathway: Amino acid metabolism
Child pathways:
- Asparagine degradation I
- Glutamate degradation
- Lysine degradation I
- Lysine degradation II
- Phenylalanine degradation III
- Threonine degradation
- tyrosine degradation I
- Proline degradation
- Valine degradation
- Cysteine degradation

Participating genes (sub-pathways included) (114): MiLcomp111637_c0_seq1, MiLcomp114392_c0_seq1, MiLcomp114392_c0_seq2, MiLcomp114392_c0_seq3, MiLcomp114738_c0_seq1, MiLcomp114738_c0_seq2, MiLcomp115163_c0_seq1, MiLcomp124055_c0_seq1, MiLcomp124540_c0_seq1, MiLcomp125542_c0_seq1, MiLcomp125542_c0_seq2, MiLcomp125542_c0_seq3, MiLcomp125542_c0_seq4, MiLcomp125542_c0_seq5, MiLcomp127010_c0_seq1, MiLcomp127658_c0_seq1, MiLcomp127658_c0_seq2, MiLcomp127658_c0_seq3, MiLcomp129036_c0_seq1, MiLcomp129832_c0_seq1, MiLcomp130983_c0_seq1, MiLcomp132346_c0_seq1, MiLcomp133295_c0_seq1, MiLcomp133514_c0_seq1, MiLcomp134565_c0_seq3, MiLcomp134565_c0_seq4, MiLcomp134565_c0_seq6, MiLcomp134648_c0_seq1, MiLcomp134648_c0_seq2, MiLcomp135152_c0_seq1, MiLcomp135152_c0_seq2, MiLcomp135175_c0_seq1, MiLcomp135175_c0_seq2, MiLcomp135175_c0_seq3, MiLcomp135175_c0_seq4, MiLcomp135364_c2_seq1, MiLcomp135550_c0_seq1, MiLcomp135743_c1_seq1, MiLcomp135743_c1_seq10, MiLcomp135743_c1_seq11, MiLcomp135743_c1_seq14, MiLcomp135743_c1_seq2, MiLcomp135743_c1_seq3, MiLcomp135743_c1_seq4, MiLcomp135743_c1_seq5, MiLcomp135743_c1_seq6, MiLcomp135743_c1_seq7, MiLcomp135743_c1_seq8, MiLcomp135743_c1_seq9, MiLcomp136093_c0_seq1, MiLcomp136093_c0_seq2, MiLcomp136413_c1_seq1, MiLcomp136458_c0_seq2, MiLcomp136458_c0_seq3, MiLcomp136993_c0_seq1, MiLcomp136993_c0_seq2, MiLcomp137100_c0_seq1, MiLcomp137100_c0_seq2, MiLcomp137376_c0_seq1, MiLcomp137384_c1_seq1, MiLcomp137605_c0_seq1, MiLcomp137605_c0_seq2, MiLcomp137605_c0_seq3, MiLcomp137605_c0_seq4, MiLcomp137605_c0_seq5, MiLcomp137605_c0_seq6, MiLcomp138434_c0_seq1, MiLcomp138526_c0_seq1, MiLcomp138937_c0_seq1, MiLcomp139173_c1_seq1, MiLcomp139184_c0_seq1, MiLcomp139184_c0_seq2, MiLcomp139232_c0_seq1, MiLcomp139232_c0_seq2, MiLcomp139312_c0_seq1, MiLcomp139312_c0_seq2, MiLcomp139312_c0_seq3, MiLcomp139387_c1_seq1, MiLcomp139605_c0_seq1, MiLcomp139911_c0_seq1, MiLcomp139911_c0_seq2, MiLcomp140830_c0_seq1, MiLcomp140830_c0_seq2, MiLcomp141122_c0_seq1, MiLcomp141122_c0_seq2, MiLcomp141122_c0_seq3, MiLcomp141122_c0_seq4, MiLcomp141122_c0_seq5, MiLcomp141122_c0_seq6, MiLcomp141644_c1_seq1, MiLcomp141905_c0_seq13, MiLcomp141905_c0_seq14, MiLcomp141905_c0_seq17, MiLcomp141905_c0_seq20, MiLcomp141905_c0_seq21, MiLcomp141905_c0_seq22, MiLcomp141905_c0_seq25, MiLcomp141905_c0_seq26, MiLcomp141905_c0_seq3, MiLcomp141905_c0_seq5, MiLcomp141905_c0_seq9, MiLcomp141969_c0_seq1, MiLcomp141969_c0_seq2, MiLcomp141969_c0_seq3, MiLcomp141969_c0_seq4, MiLcomp141969_c0_seq5, MiLcomp141969_c0_seq6, MiLcomp142588_c0_seq1, MiLcomp142845_c0_seq1, MiLcomp142845_c0_seq12, MiLcomp142845_c0_seq13, MiLcomp643_c0_seq1, MiLcomp89039_c0_seq1, MiLcomp99979_c0_seq1